A KEGG organism pathway
Organism: Streptomyces drozdowiczii (Prokaryotes > Bacteria > Actinomycetota > Streptomyces)
Projected from a reference pathway through KEGG orthologs, so not all of it need apply to this organism.

## Interactions and regulation (reference wiring, genes placed by orthology)
Key: -> activation, -| inhibition, => induced expression, =| repressed expression, --- binding, -+- dissociation, ..> indirect effect, -/- lost interaction, ... state change.
Vancomycin is linked to NEH16_00885 [vanSAc] (relation type not given)
NEH16_00885 [vanSAc] -> NEH16_00890 [vanRAc] (phosphorylation)
NEH16_00890 [vanRAc] => NEH16_27085 [vanX]

## Genes
NEH16_00885: HAMP domain-containing histidine kinase [K18351; EC 2.7.13.3]
NEH16_00890: response regulator transcription factor [K18352]
NEH16_27085: M15 family metallopeptidase [K08641; EC 3.4.13.22]
NEH16_23690: UDP-N-acetylmuramoyl-tripeptide--D-alanyl-D-alanine ligase [K01929; EC 6.3.2.10]
mraY (NEH16_23695): phospho-N-acetylmuramoyl-pentapeptide-transferase [K01000; EC 2.7.8.13]
murG (NEH16_23710): undecaprenyldiphospho-muramoylpentapeptide beta-N-acetylglucosaminyltransferase [K02563; EC 2.4.1.227]
NEH16_22870: endonuclease/exonuclease/phosphatase family protein [K18353]

Name of this pathway: Vancomycin resistance - Streptomyces drozdowiczii
KEGG pathway sdrz01502
Class: Human Diseases > Drug resistance: antimicrobial
